Pathway: Fatty acid biosynthesis - Thermococcus gorgonarius
KEGG pathway tgg00061
Organism: Thermococcus gorgonarius (Prokaryotes > Archaea > Methanobacteriota > Thermococcus)
Genes are placed on KEGG's reference pathway by orthology. The organism may not use every step.
Class: Metabolism > Lipid metabolism

[Reactions]
  Acetoacetyl-[acp] <=> (3R)-3-Hydroxybutanoyl-[acyl-carrier protein]. (3R)-3-Hydroxybutanoyl-[acyl-carrier protein] + NADP+ <=> Acetoacetyl-[acp] + NADPH + H+ (R04533, EC 1.1.1.100). Catalysed by 3-oxoacyl-[acyl-carrier protein] reductase: A3K92_04620, A3K92_01905, A3K92_05490.
  3-Oxohexanoyl-[acp] <=> (3R)-3-Hydroxyhexanoyl-[acyl-carrier protein]. (3R)-3-Hydroxyhexanoyl-[acyl-carrier protein] + NADP+ <=> 3-Oxohexanoyl-[acp] + NADPH + H+ (R04953, EC 1.1.1.100). Catalysed by 3-oxoacyl-[acyl-carrier protein] reductase: A3K92_04620, A3K92_01905, A3K92_05490.
  3-Oxooctanoyl-[acp] <=> (3R)-3-Hydroxyoctanoyl-[acyl-carrier protein]. (3R)-3-Hydroxyoctanoyl-[acyl-carrier protein] + NADP+ <=> 3-Oxooctanoyl-[acp] + NADPH + H+ (R04536, EC 1.1.1.100). Catalysed by 3-oxoacyl-[acyl-carrier protein] reductase: A3K92_04620, A3K92_01905, A3K92_05490.
  3-Oxodecanoyl-[acp] <=> (3R)-3-Hydroxydecanoyl-[acyl-carrier protein]. (3R)-3-Hydroxydecanoyl-[acyl-carrier protein] + NADP+ <=> 3-Oxodecanoyl-[acp] + NADPH (R04534, EC 1.1.1.100). Catalysed by 3-oxoacyl-[acyl-carrier protein] reductase: A3K92_04620, A3K92_01905, A3K92_05490.
  3-Oxododecanoyl-[acp] <=> (3R)-3-Hydroxydodecanoyl-[acyl-carrier protein]. (3R)-3-Hydroxydodecanoyl-[acyl-carrier protein] + NADP+ <=> 3-Oxododecanoyl-[acp] + NADPH + H+ (R04964, EC 1.1.1.100). Catalysed by 3-oxoacyl-[acyl-carrier protein] reductase: A3K92_04620, A3K92_01905, A3K92_05490.
  3-Oxotetradecanoyl-[acp] <=> (3R)-3-Hydroxytetradecanoyl-[acyl-carrier protein]. (3R)-3-Hydroxytetradecanoyl-[acyl-carrier protein] + NADP+ <=> 3-Oxotetradecanoyl-[acp] + NADPH + H+ (R04566, EC 1.1.1.100). Catalysed by 3-oxoacyl-[acyl-carrier protein] reductase: A3K92_04620, A3K92_01905, A3K92_05490.
  3-Oxohexadecanoyl-[acp] <=> (3R)-3-Hydroxypalmitoyl-[acyl-carrier protein]. (3R)-3-Hydroxypalmitoyl-[acyl-carrier protein] + NADP+ <=> 3-Oxohexadecanoyl-[acp] + NADPH + H+ (R04543, EC 1.1.1.100). Catalysed by 3-oxoacyl-[acyl-carrier protein] reductase: A3K92_04620, A3K92_01905, A3K92_05490.
  3-Oxoacyl-[acyl-carrier protein] <=> (3R)-3-Hydroxyacyl-[acyl-carrier protein]. (3R)-3-Hydroxyacyl-[acyl-carrier protein] + NADP+ <=> 3-Oxoacyl-[acyl-carrier protein] + NADPH + H+ (R02767, EC 1.1.1.100). Catalysed by 3-oxoacyl-[acyl-carrier protein] reductase: A3K92_04620, A3K92_01905, A3K92_05490.
  3-Oxostearoyl-[acp] <=> (3R)-3-Hydroxyoctadecanoyl-[acyl-carrier protein]. 3-Oxostearoyl-[acp] + NADPH + H+ <=> (3R)-3-Hydroxyoctadecanoyl-[acyl-carrier protein] + NADP+ (R07763, EC 1.1.1.100). Catalysed by 3-oxoacyl-[acyl-carrier protein] reductase: A3K92_04620, A3K92_01905, A3K92_05490.
